Isopentenyl diphosphate biosynthesis via mevalonate pathway in Pomatostomus ruficeps

Class: Isoprenoid biosynthesis. Proteins placed by automatic annotation (unreviewed entries).

Sub-pathway: isopentenyl diphosphate from (R)-mevalonate
Step 1 of 3: mevalonate kinase (EC 2.7.1.36). Genes: Mvk (POSRUF_R09659, A0A7L2TLQ0)
  (R)-mevalonate + ATP = (R)-5-phosphomevalonate + ADP + H(+) [RHEA:17065]

Not placed at a step:
Other members. Genes: Pmvk (POSRUF_R12355, A0A7L2TUG1)
